Menaquinone biosynthesis in Haematospirillum jordaniae

Class: Quinol/quinone metabolism. Proteins placed by automatic annotation (unreviewed entries).

Sub-pathway: menaquinol from 1,4-dihydroxy-2-naphthoate
Step 2 of 2: demethylmenaquinone methyltransferase (EC 2.1.1.163); 2-methoxy-6-polyprenyl-1,4-benzoquinol methylase (EC 2.1.1.201). Genes: ubiE (AY555_04410, A0A143DCZ8)
  a 2-demethylmenaquinol + S-adenosyl-L-methionine = a menaquinol + S-adenosyl-L-homocysteine + H(+) [RHEA:42640]
  a 2-methoxy-6-(all-trans-polyprenyl)benzene-1,4-diol + S-adenosyl-L-methionine = a 5-methoxy-2-methyl-3-(all-trans-polyprenyl)benzene-1,4-diol + S-adenosyl-L-homocysteine + H(+) [RHEA:28286]
